Pathway: Methane metabolism - Nitratireductor rhodophyticola
KEGG pathway nrh00680
Organism: Nitratireductor rhodophyticola (Prokaryotes > Bacteria > Alphaproteobacteria > Nitratireductor)
Projected from a reference pathway through KEGG orthologs, so not all of it need apply to this organism.
Class: Metabolism > Energy metabolism

## Serine biosynthesis, glycerate-3P => serine (module M00020, complete in this genome)
(1) 3-Phospho-D-glycerate => 3-Phosphonooxypyruvate. 3-Phospho-D-glycerate + NAD+ <=> 3-Phosphonooxypyruvate + NADH + H+ (R01513, EC 1.1.1.95). Catalysed by D-3-phosphoglycerate dehydrogenase / 2-oxoglutarate reductase: serA (T8J41_07730).
(2) 3-Phosphonooxypyruvate => O-Phospho-L-serine. O-Phospho-L-serine + 2-Oxoglutarate <=> 3-Phosphonooxypyruvate + L-Glutamate (R04173, EC 2.6.1.52). Catalysed by phosphoserine aminotransferase: T8J41_07735.
(3) O-Phospho-L-serine => L-Serine. O-Phospho-L-serine + H2O <=> L-Serine + Orthophosphate (R00582, EC 3.1.3.3). Catalysed by phosphoserine phosphatase: serB (T8J41_12975).

## Further reactions
Glycine => L-Serine. 5,10-Methylenetetrahydrofolate + Glycine + H2O <=> Tetrahydrofolate + L-Serine (R00945, EC 2.1.2.1). Catalysed by glycine hydroxymethyltransferase: glyA (T8J41_17665).
D-Glycerate => 2-Phospho-D-glycerate. D-Glycerate + ATP <=> 2-Phospho-D-glycerate + ADP (R08572, EC 2.7.1.165). Catalysed by glycerate 2-kinase: T8J41_10180, T8J41_15555.
2-Phospho-D-glycerate <=> Phosphoenolpyruvate. 2-Phospho-D-glycerate <=> Phosphoenolpyruvate + H2O (R00658, EC 4.2.1.11). Catalysed by enolase 1/2/3: T8J41_09615, eno (T8J41_16140).
Oxaloacetate => (S)-Malate. (S)-Malate + NAD+ <=> Oxaloacetate + NADH + H+ (R00342, EC 1.1.1.37). Catalysed by malate dehydrogenase: mdh (T8J41_08360).
Acetate <=> Acetyl-CoA. ATP + Acetate + CoA <=> AMP + Diphosphate + Acetyl-CoA (R00235, EC 6.2.1.1). Catalysed by acetyl-CoA synthetase: acs (T8J41_07410), T8J41_09070.
(2R)-3-Sulfolactate => 3-Sulfopyruvate. (2R)-3-Sulfolactate + NAD+ <=> 3-Sulfopyruvate + NADH + H+ (R07136, EC 1.1.1.37). Catalysed by malate dehydrogenase: mdh.
Trimethylamine => 2-(Methylthio)ethanesulfonate. Trimethylamine + Coenzyme M <=> 2-(Methylthio)ethanesulfonate + Dimethylamine (R09124, EC 2.1.1.250). Catalysed by trimethylamine---corrinoid protein Co-methyltransferase: T8J41_13360, T8J41_16875.
Glycerone phosphate <=> D-Fructose 1,6-bisphosphate. D-Fructose 1,6-bisphosphate <=> Glycerone phosphate + D-Glyceraldehyde 3-phosphate (R01068, EC 4.1.2.13). Catalysed by fructose-bisphosphate aldolase, class I: T8J41_07145.
D-Fructose 1,6-bisphosphate => D-Fructose 6-phosphate. D-Fructose 1,6-bisphosphate + H2O <=> D-Fructose 6-phosphate + Orthophosphate (R00762, EC 3.1.3.11). Catalysed by fructose-1,6-bisphosphatase II / sedoheptulose-1,7-bisphosphatase: glpX (T8J41_14335).
D-Fructose 6-phosphate => D-Fructose 1,6-bisphosphate. ATP + D-Fructose 6-phosphate <=> ADP + D-Fructose 1,6-bisphosphate (R00756, EC 2.7.1.11). Catalysed by ATP-dependent phosphofructokinase / diphosphate-dependent phosphofructokinase: T8J41_08120.
L-Serine => 5,10-Methylenetetrahydromethanopterin. L-Serine + 5,6,7,8-Tetrahydromethanopterin <=> 5,10-Methylenetetrahydromethanopterin + Glycine + H2O (R09099, EC 2.1.2.1). Catalysed by glycine hydroxymethyltransferase: glyA.
2-Phospho-D-glycerate <=> 3-Phospho-D-glycerate (R01518, EC 5.4.2.11). Catalysed by 2,3-bisphosphoglycerate-dependent phosphoglycerate mutase: T8J41_05890.
Formate => CO2. Formate + NAD+ <=> H+ + CO2 + NADH (R00519, EC 1.17.1.9). Catalysed by formate dehydrogenase major subunit: fdhF (T8J41_05060); formate dehydrogenase iron-sulfur subunit: T8J41_05055; formate dehydrogenase subunit delta: T8J41_05070; formate dehydrogenase subunit gamma: T8J41_05050.
S-(Hydroxymethyl)glutathione => S-Formylglutathione. S-(Hydroxymethyl)glutathione + NAD+ <=> S-Formylglutathione + NADH + H+ (R06983, EC 1.1.1.284). Catalysed by S-(hydroxymethyl)glutathione dehydrogenase / alcohol dehydrogenase: T8J41_12005, T8J41_14440.
S-Formylglutathione => Formate. S-Formylglutathione + H2O <=> Formate + Glutathione (R00527, EC 3.1.2.12). Catalysed by S-formylglutathione hydrolase: fghA (T8J41_14430).
N-Methyl-L-glutamate => Formaldehyde. N-Methyl-L-glutamate + Acceptor + H2O <=> L-Glutamate + Formaldehyde + Reduced acceptor (R00609, EC 1.5.99.5). Catalysed by methylglutamate dehydrogenase subunit A: T8J41_13195, T8J41_20045; methylglutamate dehydrogenase subunit B: T8J41_13190, T8J41_20050; methylglutamate dehydrogenase subunit C: T8J41_13185; methylglutamate dehydrogenase subunit D: T8J41_13180, T8J41_20110.

## Modules complete in this genome
Serine biosynthesis, glycerate-3P => serine (M00020)
